# Cytoskeleton organisation > microfilament network > actin polymerisation > Arp2/3 actin polymerization initiation complex > component Arp2

Organism: Zea mays
Source: MapMan bin assignment (MapMan store resource 537)

Genes assigned to this bin (1):
- LOC103633595 (actin-related protein 2)

Identifier: 20.2.2.1.1
Parent bin: Cytoskeleton organisation > microfilament network > actin polymerisation > Arp2/3 actin polymerization initiation complex
